Mitochondrial ribosome-associated quality control

Organism: Mus musculus
Source: Reactome R-MMU-9937383; GO: mitochondrial translational termination (GO:0070126)

Inferred computationally, by protein orthology, from the curated human pathway; names of forms and residue numbers follow that pathway's proteins.

Evidence (PubMed): 20186120, 33966939, 34923906, 27029019, 33243891

Part of: Mitochondrial translation

Steps (the source gives no order):

Step 1: Stalled 55S mitochondrial ribosome is dissociated to yield 28S subunit and 39S subunit:mRNA:peptidyl-tRNA:tRNA
Inputs: 55S ribosome:mRNA:peptidyl-tRNA at P site:tRNA at E site + MALSU1:MIEF1:NDUFAB1
Outputs: 39S ribosomal subunit:mRNA:peptidyl-tRNA at P site:tRNA at E site:MALSU1:MIEF:NDUFAB1 + 28S ribosomal subunit
Takes place in: mitochondrial inner membrane
Where:
  55S ribosome:mRNA:peptidyl-tRNA at P site:tRNA at E site = complex of 55S ribosome, Ghost homologue of Mature tRNA with 3' CCA, peptidyl-tRNA with elongated peptide, mRNA
  55S ribosome = complex of 28S ribosomal subunit, 39S ribosomal subunit
  28S ribosomal subunit = complex of MRPS10, MRPS33, MRPS2, MRPS5, MRPS27, DAP3, ERAL1, MRPS14, MRPS31, Kgd4 (Kdg4), PTCD3, MRPS18A,B,C, Ghost homologue of Mitochondrial 12S rRNA, MRPS7, MRPS22, MRPS35, CHCHD1, MRPS16, MRPS9, MRPS28, MRPS11, MRPS15, MRPS21, MRPS17, MRPS23, MRPS24, Aurkaip1, MRPS25, MRPS30, MRPS34, MRPS26, MRPS12, MRPS6
  MRPS18A,B,C = any of Mrps18a, Mrps18b, Mrps18c
  39S ribosomal subunit = complex of MRPL17, MRPL39, MRPL9, MRPL21, 2 OXA1L, MRPL23, MRPL43, MRPL13, Ghost homologue of MT-TV, MRPL36, MRPL1, MRPL27, MRPL41, MRPL12, MRPL28, MRPL18, MRPL54, MRPL55, MRPL3, MRPL38, MRPL4, MRPL24, MRPL50, MRPL15, MRPL19, MRPL30, MRPL14, MRPL20, Mrpl58, MRPL53, MRPL47, MRPL16, MRPL48, MRPL2, MRPL34, MRPL33, MRPL57, Ghost homologue of Mitochondrial 16S rRNA, MRPL51, MRPL35, MRPL46, MRPL37, MRPL40, MRPL45, MRPL44, MRPL49, MRPL42, MRPL11, MRPL52, MRPL10, Gadd45gip1, MRPL22, MRPL32(1-188)
  MALSU1:MIEF1:NDUFAB1 = complex of MIEF1, phospho-Ndufab1, MALSU1
  phospho-Ndufab1: with O-phosphopantetheine-L-serine at 112
  39S ribosomal subunit:mRNA:peptidyl-tRNA at P site:tRNA at E site:MALSU1:MIEF:NDUFAB1 = complex of Ghost homologue of Mature tRNA with 3' CCA, peptidyl-tRNA with elongated peptide, 39S ribosomal subunit, MALSU1:MIEF1:NDUFAB1, mRNA
Evidence (PubMed): 28892042, 33243891

Step 2: 55S mitochondrial ribosome:non-stop mRNA binds ICT1 (MRPL58)
Inputs: 55S ribosome:non-stop mRNA:peptidyl-tRNA at P-site:tRNA at E-site [mitochondrial inner membrane] + Mrpl58 [mitochondrial matrix]
Outputs: 55S ribosome:non-stop mRNA:peptidyl-tRNA at P-site:tRNA at E-site:ICT1 [mitochondrial inner membrane]
Where:
  55S ribosome:non-stop mRNA:peptidyl-tRNA at P-site:tRNA at E-site = complex of 55S ribosome, Ghost homologue of Mature tRNA with 3' CCA, Ghost homologue of non-stop mRNA, peptidyl-tRNA with elongated peptide
  55S ribosome:non-stop mRNA:peptidyl-tRNA at P-site:tRNA at E-site:ICT1 = complex of 55S ribosome, Ghost homologue of Mature tRNA with 3' CCA, Ghost homologue of non-stop mRNA, Mrpl58, peptidyl-tRNA with elongated peptide
Evidence (PubMed): 20186120, 33878294, 27029019

Genes (88): Aurkaip1, Chchd1, Dap3, Eral1, Gadd45gip1, Kdg4, Malsu1, Mief1, Mrpl1, Mrpl10, Mrpl11, Mrpl12, Mrpl13, Mrpl14, Mrpl15, Mrpl16, Mrpl17, Mrpl18, Mrpl19, Mrpl2, Mrpl20, Mrpl21, Mrpl22, Mrpl23, Mrpl24, Mrpl27, Mrpl28, Mrpl3, Mrpl30, Mrpl32, Mrpl33, Mrpl34, Mrpl35, Mrpl36, Mrpl37, Mrpl38, Mrpl39, Mrpl4, Mrpl40, Mrpl41, Mrpl42, Mrpl43, Mrpl44, Mrpl45, Mrpl46, Mrpl47, Mrpl48, Mrpl49, Mrpl50, Mrpl51, Mrpl52, Mrpl53, Mrpl54, Mrpl55, Mrpl57, Mrpl58, Mrpl9, Mrps10, Mrps11, Mrps12, Mrps14, Mrps15, Mrps16, Mrps17, Mrps18a, Mrps18b, Mrps18c, Mrps2, Mrps21, Mrps22, Mrps23, Mrps24, Mrps25, Mrps26, Mrps27, Mrps28, Mrps30, Mrps31, Mrps33, Mrps34, Mrps35, Mrps5, Mrps6, Mrps7, Mrps9, Ndufab1, Oxa1l, Ptcd3